Secondary bile acid biosynthesis - Sulfurospirillum barnesii
KEGG pathway sba00121
Organism: Sulfurospirillum barnesii (Prokaryotes > Bacteria > Campylobacterota > Sulfurospirillum)
Genes are placed on KEGG's reference pathway by orthology. The organism may not use every step.
Class: Metabolism > Lipid metabolism

The secondary bile acids are derived from the primary bile acids by the enzymatic action of intestinal bacteria through the process of deconjugation and dehydroxylation. The secondary bile acids in humans include deoxycholic acid and lithocholic acid, formed from the 7alpha-dehydroxylation of cholic acid and chenodeoxycholic acid, respectively.

## Genes
* Sulba_1205: dehydrogenase of unknown specificity, short-chain alcohol dehydrogenase like protein [K00076; EC 1.1.1.159]
